Cellular respiration > oxidative phosphorylation > ATP synthase complex > assembly > chaperone (ATP11)
Vanilla planifolia, MapMan bin assignment (PLAZA 5.0)

Identifier: 2.4.6.3.2
Parent bin: Cellular respiration > oxidative phosphorylation > ATP synthase complex > assembly

Genes assigned to this bin (1):
- HPP92_018237
